Protoheme biosynthesis in Deefgea piscis

Class: Porphyrin-containing compound metabolism. Proteins placed by automatic annotation (unreviewed entries).

Sub-pathway: protoheme from protoporphyrin-IX
Step 1 of 1: protoporphyrin ferrochelatase (EC 4.98.1.1); coproporphyrin ferrochelatase (EC 4.99.1.9). Genes: hemH (HQN60_11955, A0A6M8T024)
  heme b + 2 H(+) = protoporphyrin IX + Fe(2+) [RHEA:22584]
  Fe-coproporphyrin III + 2 H(+) = coproporphyrin III + Fe(2+) [RHEA:49572]

Not placed at a step:
Other members. Genes: HQN60_06435 (A0A6M8SQG4)
